Multi-process regulation > Programmed Cell Death (PCD) system > PCD suppressor protein kinase (ADI3)
Vaccinium macrocarpon, MapMan bin assignment (PLAZA 5.0)

Identifier: 27.2.7
Parent bin: Multi-process regulation > Programmed Cell Death (PCD) system

Genes assigned to this bin (2):
- vmacro21059
- vmacro13496
